Organism: Arabidopsis thaliana
Source: MapMan bin assignment (MapMan store resource 532)

2-isopropylmalate synthase activity (3):
MAML-4, IMS1, AT1G10780

Isopropylmalate isomerase heterodimer (4):
IPMI2 AT2G43090 IIL1 IPMI1

3-isopropylmalate dehydrogenase (3):
IMD1, IMD2, IMD3

MapMan bin: Amino acid metabolism > pyruvate group amino acid biosynthesis > pyruvate-derived amino acids > leucine
Identifier: 4.3.2.5
Parent bin: Amino acid metabolism > pyruvate group amino acid biosynthesis > pyruvate-derived amino acids
Child terms with annotated genes: Amino acid metabolism > pyruvate group amino acid biosynthesis > pyruvate-derived amino acids > leucine > 2-isopropylmalate synthase activity (3); Amino acid metabolism > pyruvate group amino acid biosynthesis > pyruvate-derived amino acids > leucine > isopropylmalate isomerase heterodimer (4); Amino acid metabolism > pyruvate group amino acid biosynthesis > pyruvate-derived amino acids > leucine > 3-isopropylmalate dehydrogenase (3)
